Pyruvate metabolism in Acetivibrio cellulolyticus CD2
Subsystem of AGORA2 Acetivibrio cellulolyticus CD2, a genome-scale metabolic model of Acetivibrio cellulolyticus CD2, version 2.01. It holds 14 reactions and 22 genes.

reaction | equation | compartment | EC | gene rule | PMID
acetaldehyde dehydrogenase (acetylating) | Acetaldehyde + CoA + NAD+ ⇌ Acetyl-CoA + H+ + NADH | cytosol | 1.2.1.10 | ACECE_RS0219255 | -
Acetyl-CoA:carbon-dioxide ligase (ADP-forming) | Acetyl-CoA + Carboxybiotin-carboxyl-carrier protein → Holocarboxylase (biotin covalent bound to Lys residue of apoC) + Malonyl-CoA | cytosol | 6.4.1.2 | ACECE_RS0201755 and ACECE_RS0201755 | -
Pyruvate-flavodoxin oxidoreductase (EC 1.2.7.-) | Acetyl-CoA + CO2 + Reduced ferredoxin ⇌ CoA + Oxidized ferredoxin + H+ + Pyruvate | cytosol | 1.2.7.1 | ACECE_RS0208455 or ACECE_RS0208440 or ACECE_RS0208445 or ACECE_RS0208450 or ACECE_RS0208435 | -
pyruvate formate lyase | CoA + Pyruvate → Acetyl-CoA + Formate | cytosol | 2.3.1.54 | (ACECE_RS0214810 or ACECE_RS0209525) or (ACECE_RS0214815 or ACECE_RS0209520) | -
phosphotransacetylase | Acetyl-CoA + phosphate ⇌ Acetyl phosphate + CoA | cytosol | 2.3.1.8 | ACECE_RS0224700 | -
acetate kinase | Acetate + ATP ⇌ Acetyl phosphate + ADP | cytosol | 2.7.2.1 | ACECE_RS0224695 | -
alcohol dehydrogenase (glycerol) | D-Glyceraldehyde + H+ + NADH ⇌ Glycerol + NAD+ | cytosol | 1.1.1.1 | ACECE_RS0219255 or ACECE_RS0204005 or ACECE_RS0216705 | -
alcohol dehydrogenase (butanol) | butanol + NAD+ ⇌ Butanal + H+ + NADH | cytosol | 1.1.1.- | unknown gene and ACECE_RS0220855 | -
Hydroxyacylglutathione Hydrolase | H2O + (R)-S-lactoylglutathionate(1-) → Reduced glutathione + H+ + D-lactate | cytosol | 3.1.2.6 | ACECE_RS0213220 | -
L-Lactate dehydrogenase, irreversible | 2 Ferricytochrome c + L-lactate → 2 Ferrocytochrome C + 2 H+ + Pyruvate | cytosol | - | ACECE_RS0203295 or ACECE_RS0225275 or ACECE_RS0202355 | -
L-Lactate dehydrogenase (ubiquinone) | L-lactate + Ubiquinone-8 → Pyruvate + Ubiquinol-8 | cytosol | 1.1.2.3 | ACECE_RS0203295 or ACECE_RS0225275 or ACECE_RS0202355 | -
L-Lactate dehydrogenase (menaquinone) | L-lactate + Menaquinone 8 → Menaquinol 8 + Pyruvate | cytosol | 1.1.2.3 | ACECE_RS0202355 or ACECE_RS0203295 or ACECE_RS0225275 | -
Malic Enzyme (NADP) | L-malate + NADP+ → CO2 + NADPH + Pyruvate | cytosol | 1.1.1.40 | ACECE_RS0202360 | -
Methylglyoxal Synthase | Dihydroxyacetone phosphate → methylglyoxal + phosphate | cytosol | 4.2.3.3 | ACECE_RS0222855 | -